# Pentose and glucuronate interconversions - Bombus impatiens (common eastern bumble bee)
KEGG pathway bim00040
Organism: Bombus impatiens (common eastern bumble bee) (Eukaryotes > Animals > Insects > Hymenoptera)
Derived from the reference map by orthology, which does not show that the pathway is active here.
Class: Metabolism > Carbohydrate metabolism

[Glucuronate pathway (uronate pathway) (module M00014, complete in this genome)]
1. UDP-glucose <=> UDP-glucuronate. UDP-glucose + H2O + 2 NAD+ <=> UDP-glucuronate + 2 NADH + 2 H+ (R00286, EC 1.1.1.22). Catalysed by UDPglucose 6-dehydrogenase: sgl (100740573).
2. UDP-glucuronate <=> beta-D-Glucuronoside. UDP-glucuronate + ROH <=> UDP + beta-D-Glucuronoside (R01383, EC 2.4.1.17). Catalysed by glucuronosyltransferase: 100741391, 100741752, 100742237, 100743908, 100744195, 100744312, 100744554, 100740299, 100740744, 100750122.
3. beta-D-Glucuronoside => D-Glucuronate. H2O + beta-D-Glucuronoside <=> D-Glucuronate + Alcohol (R01478, EC 3.2.1.31). Catalysed by beta-glucuronidase: 100748951.
4. D-Glucuronate <=> L-Gulonate. L-Gulonate + NADP+ <=> D-Glucuronate + NADPH + H+ (R01481, EC 1.1.1.2). Catalysed by alcohol dehydrogenase (NADP+): 100740670, 100748093.
5. L-Gulonate <=> 3-Dehydro-L-gulonate. L-Gulonate + NAD+ <=> 3-Dehydro-L-gulonate + NADH + H+ (R02640, EC 1.1.1.45). Catalysed by L-gulonate 3-dehydrogenase: Had1 (100742533).
6. 3-Dehydro-L-gulonate <=> L-Xylulose. Reaction R01905. No gene is listed for this step.
7. L-Xylulose <=> Xylitol. Xylitol + NADP+ <=> L-Xylulose + NADPH + H+ (R01904, EC 1.1.1.10). Catalysed by L-xylulose reductase: 100747959.
8. Xylitol <=> D-Xylulose. Xylitol + NAD+ <=> D-Xylulose + NADH + H+ (R01896, EC 1.1.1.14). Catalysed by L-iditol 2-dehydrogenase: 100746622.
9. D-Xylulose <=> D-Xylulose 5-phosphate. ATP + D-Xylulose <=> ADP + D-Xylulose 5-phosphate (R01639, EC 2.7.1.17). Catalysed by xylulokinase: 100743155.

[Further reactions]
* D-Glucose 1-phosphate => UDP-glucose. UTP + D-Glucose 1-phosphate <=> Diphosphate + UDP-glucose (R00289, EC 2.7.7.9). Catalysed by UTP--glucose-1-phosphate uridylyltransferase: UGP (100746033).
* Xylitol <=> D-Xylose. Xylitol + NADP+ <=> D-Xylose + NADPH + H+ (R01431, EC 1.1.1.21). Catalysed by aldehyde reductase: 100748867, 100748986, 105680533.
* D-Xylose => D-Xylonolactone. D-Xylose + NADP+ <=> D-Xylonolactone + NADPH + H+ (R01430, EC 1.1.1.179). Catalysed by dihydrodiol dehydrogenase / D-xylose 1-dehydrogenase (NADP): 100740559.
* D-Ribulose 5-phosphate <=> D-Xylulose 5-phosphate (R01529, EC 5.1.3.1). Catalysed by ribulose-phosphate 3-epimerase: Rpe (100749001).
* D-Ribulose <=> D-Ribulose 5-phosphate. ATP + D-Ribulose <=> ADP + D-Ribulose 5-phosphate (R01526, EC 2.7.1.47). Catalysed by D-ribulokinase: 100745978.
* L-Arabitol <=> L-Arabinose. L-Arabitol + NAD+ <=> L-Arabinose + NADH + H+ (R01758, EC 1.1.1.21). Catalysed by aldehyde reductase: 100748867, 100748986, 105680533.
* L-Arabitol <=> L-Arabinose. L-Arabitol + NADP+ <=> L-Arabinose + NADPH + H+ (R01759, EC 1.1.1.21). Catalysed by aldehyde reductase: 100748867, 100748986, 105680533.

[Modules complete in this genome]
* Glucuronate pathway (uronate pathway) (M00014)
